722731.3 (emmamglass/ProbioticsAndWomensHealth), a genome-scale metabolic model of Mycobacterium shigaense: subsystems with one or two reactions
The model file names no subsystems; reactions are grouped by the subsystem or pathway that their identifiers have in BiGG, VMH, KEGG or MetaCyc, so a group may be only a fragment of its pathway.
Gene identifiers with a prefix, such as hyn:F9K07_05350, appear to be sequence matches in KEGG and can belong to other species.

sulfide oxidation III (persulfide dioxygenase)
1. S-sulfanylglutathione:oxygen oxidoreductase (rxn14050_c), EC 1.13.11.18
   S-Sulfanylglutathione + H2O + O2 -> GSH + H+ + Sulfite  (cytosol)
   Genes: hyn:F9K07_05350

unsaturated, even numbered fatty acid beta-oxidation
1. Atech2 (rxn32636_c), EC 4.2.1.119, 4.2.1.17, 4.2.1.55
   3-Hydroxybutanoyl-CoA <-> H2O + Crotonyl-CoA  (cytosol)
   Genes: mshg:MSG_00823 or mshg:MSG_04145 or mshg:MSG_04537 or mshg:MSG_03954 or mabl:MMASJCM_0779 or mshg:MSG_04325 or mmal:CKJ54_12780 or mshg:MSG_04835 or mshg:MSG_00674 or mshg:MSG_02537 or dex:HWD60_13890 or sdf:ACG33_12435 or mshg:MSG_01416 or mshg:MSG_03953 or mshg:MSG_04502 or mshg:MSG_00864 or mshg:MSG_01732 or mshg:MSG_03862 or mshg:MSG_01516 or mshg:MSG_04737 or mshg:MSG_03508 or mye:AB431_01850 or mshg:MSG_00410 or mshg:MSG_02143 or mshg:MSG_00866 or mshg:MSG_01849 or mshg:MSG_04473 or mshg:MSG_02533 or mshg:MSG_04071 or mcht:MCHIJ_42380

Phenylpropanoid biosynthesis
1. Beta-D-Glucosyl-2-Coumarinate Glucohydrolase (rxn33569_c), EC 3.2.1.21
   beta-D-Glucosyl-2-coumarinate + H2O <-> beta-D-Glucose + 2-Coumarinate  (cytosol)
   Genes: noa:BKM31_32915 or lxy:O159_27230 or mfol:DXT68_14260 or mshg:MSG_00375 or psei:GCE65_08370
2. S-Adenosyl-L-Methionine:Caffeoyl-Coa 3-O-Methyltransferase (rxn33703_c), EC 2.1.1.104
   5-Hydroxyferuloyl-CoA + S-Adenosyl-L-methionine <-> Sinapoyl-CoA + S-Adenosyl-homocysteine + H+  (cytosol)
   Genes: tco:Theco_1395 or opr:Ocepr_0065 or rrs:RoseRS_2965

molybdenum cofactor biosynthesis
1. ATP:molybdopterin adenylyltransferase (rxn16574_c), EC 2.7.7.75
   Molybdopterin + ATP <-> 5'-O-{[({[(5aR,8R,9aR)-2-amino-4-oxo-6-sulfanyl-7-sulfido-3,5,5a,8,9a,10-hexahydro-4H-pyrano[3,2-g]pteridin-8-yl]methoxy}phosphinato)oxy]phosphinato}adenosine + PPi  (cytosol)
   Genes: tfr:BR63_07755 or cfm:BJL90_13390 or rpne:NCTC8284_03738
2. Adenylyl-Molybdopterin:Molybdate Molybdate Transferase (Amp-Forming) (rxn16583_c), EC 2.10.1.1
   Molybdate + H+ + 5'-O-{[({[(5aR,8R,9aR)-2-amino-4-oxo-6-sulfanyl-7-sulfido-3,5,5a,8,9a,10-hexahydro-4H-pyrano[3,2-g]pteridin-8-yl]methoxy}phosphinato)oxy]phosphinato}adenosine <-> Mo-molybdopterin + H2O + AMP  (cytosol)
   Genes: mshg:MSG_00651 or mshg:MSG_04055 or iva:Isova_2221 or aai:AARI_04680 or lxl:KDY119_02433 or nbr:O3I_034690

flaviolin dimer and mompain biosynthesis
1. flaviolin,NADPH:oxygen oxidoreductase (rxn14083_c), EC 1.14.21.7
   2 Flaviolin + NADPH + O2 + H+ -> 3,8'-Biflaviolin + 2 H2O + NADP  (cytosol)
   Genes: sgd:ELQ87_04520 or srn:A4G23_00271
2. flaviolin,NADPH:oxygen oxidoreductase (rxn14013_c), EC 1.14.21.7
   2 Flaviolin + NADPH + O2 + H+ -> 3,3'-Biflaviolin + 2 H2O + NADP  (cytosol)
   Genes: sgd:ELQ87_04520 or srn:A4G23_00271

methanol oxidation to carbon dioxide
1. S-(Hydroxymethyl)Mycothiol:Nad+ Oxidoreductase (rxn15991_c), EC 1.1.1.306
   (1S,2R,3R,4S,5S,6R)-2,3,4,5,6-pentahydroxycyclohexyl 2-{[N-acetyl-S-(hydroxymethyl)-L-cysteinyl]amino}-2-deoxy-alpha-D-glucopyranoside + NAD <-> S-Formylmycothiol + NADH + H+  (cytosol)
   Genes: bfa:Bfae_21860 or mshg:MSG_03185 or mshg:MSG_02027

Sphingolipid metabolism
1. Sulfatide sulfohydrolase (rxn06798_c), EC 3.1.6.1, 3.1.6.8
   Sulfatide + H2O <-> Cerebroside + Sulfate + H+  (cytosol)
   Genes: gmr:GmarT_45910 or vir:X953_15095 or plw:D5F53_27840 or spib:G8759_32940 or pbs:Plabr_4233 or paef:R50345_17625
2. N-Acylsphingosine amidohydrolase (rxn15216_c), EC 3.5.1.23
   Ceramide + H2O <-> Sphingoid + Fatty acid  (cytosol)
   Genes: nfr:ERS450000_03561

N-Glycan biosynthesis
1. GDPmannose:dolichyl-phosphate O-beta-D-mannosyltransferase (rxn05918_c), EC 2.4.1.83
   Dolichyl phosphate + H+ + GDP-mannose <-> Dolichyl phosphate D-mannose + GDP  (cytosol)
   Genes: wwe:P147_WWE3C01G0083 or mshg:MSG_02935 or mba:Mbar_A1132 or afs:AFR_31795 or dew:DGWBC_0974

Aminoacyl-tRNA biosynthesis
1. Glu-Trna(Gln):L-Glutamine Amido-Ligase(Adp-Forming) (rxn10534_c), EC 6.3.5.7
   Glu-tRNA(Gln) + H2O + ATP + L-Glutamine <-> Gln-tRNA(Gln) + ADP + Phosphate + L-Glutamate + H+  (cytosol)
   Genes: mshg:MSG_04190 or era:ERE_19120 or mshg:MSG_01567 or mmal:CKJ54_17430
2. Asp-tRNA(Asn):L-glutamine amido-ligase (ADP-forming) (rxn11595_c), EC 6.3.5.6
   Asn-tRNA(Asn) + ADP + Phosphate + L-Glutamate + 2 H+ <-> Asp-tRNA(Asn) + H2O + ATP + L-Glutamine  (cytosol)
   Genes: mshg:MSG_04190 or era:ERE_19120 or mshg:MSG_01567 or mmal:CKJ54_17430

Fluorobenzoate degradation
1. 5-fluoromuconolactone lactonohydrolase (rxn07908_c), EC 3.1.1.45
   5-Fluoromuconolactone + H2O <-> F- + 2 H+ + Maleylacetate  (cytosol)
   Genes: mshg:MSG_03966 or mshg:MSG_01770 or kal:KALB_5842 or tpx:Turpa_0281 or mhi:Mhar_0209 or mshg:MSG_02939
2. 4-fluoromuconolactone lactonohydrolase (rxn07909_c), EC 3.1.1.45
   4-Fluoromuconolactone + H2O <-> 2 H+ + F- + Maleylacetate  (cytosol)
   Genes: mshg:MSG_03966 or mshg:MSG_01770 or kal:KALB_5842 or tpx:Turpa_0281 or mhi:Mhar_0209 or mshg:MSG_02939

S-methyl-5'-thioadenosine degradation III
1. S-Methyl-5'-Thioadenosine Amidohydrolase (rxn16503_c), EC 3.5.4.31
   H2O + H+ + 5-Methylthioadenosine <-> 5'-Deoxy-5'-methylthioinosine + NH3  (cytosol)
   Genes: stsi:A4E84_35930 or bos:BSY19_2445 or hmi:soil367_16820

Biosynthesis of siderophore group nonribosomal peptides
1. Isochorismate Pyruvate-Lyase (Salicylate-Forming) (rxn04454_c), EC 4.2.99.21
   Isochorismate -> SALC + Pyruvate  (cytosol)
   Genes: amr:AM1_2333 or mshg:MSG_03385

pyruvate fermentation to acetate and lactate I
1. Pyruvate Dehydrogenase (rxn30418_c), EC 1.2.1.-, 1.2.1.M10, 1.2.4.1
   NAD + CoA + Pyruvate <-> NADH + CO2 + Acetyl-CoA  (cytosol)
   Genes: mmi:MMAR_3490 or mshg:MSG_02819 or gsb:GSUB_12350 or mir:OCQ_07410 or aym:YM304_08490 or cap:CLDAP_39200 or swi:Swit_0839 or abf:AMK58_18310 or mshg:MSG_00681 or mshg:MSG_03166 or nsr:NS506_03143

cyanate degradation
1. Carbonic acid hydro-lyase (rxn37640_c), EC 4.2.1.1
   H+ + H2CO3 <-> H2O + CO2  (cytosol)
   Genes: mshg:MSG_02599 or azi:AzCIB_0428 or asip:AQUSIP_11000 or mshg:MSG_00153 or mshg:MSG_00793 or mshg:MSG_04587

Butirosin and neomycin biosynthesis
1. FMN reductase (rxn13939_c), EC 1.5.1.-, 1.5.1.29, 1.5.1.38
   NADPH + FMN + H+ <-> NADP + FMNH2  (cytosol)
   Genes: pstg:E8M01_19950 or erz:ER308_20105
2. FMNH2:NAD+ oxidoreductase (rxn03974_c), EC 1.5.1.-, 1.5.1.29, 1.5.1.39
   NAD + FMNH2 <-> NADH + FMN + H+  (cytosol)
   Genes: ldb:Ldb2060 or buq:AC233_26780 or erz:ER308_20105

superpathway of cytosolic glycolysis (plants), pyruvate dehydrogenase and TCA cycle
1. 2-Oxoglutarate dehydrogenase complex (rxn17745_c), EC 1.2.1.M9, 1.2.4.2, 1.8.1.4
   NAD + CoA + 2-Oxoglutarate <-> NADH + CO2 + Succinyl-CoA  (cytosol)
   Genes: mshg:MSG_03109 or gsb:GSUB_12350 or cap:CLDAP_39200 or mshg:MSG_00681 or nsr:NS506_03143 or bsd:BLASA_3982

enterobacterial common antigen biosynthesis
1. Udp-N-Acetyl-D-Glucosamine:Undecaprenyl-Phosphate N-Acetyl-D-Glucosamine Phosphotransferase (rxn08040_c), EC 2.7.8.33
   Undecaprenylphosphate + UDP-N-acetylglucosamine <-> Undecaprenyl diphospho N-acetyl-glucosamine + UMP  (cytosol)
   Genes: mshg:MSG_03673

Penicillin and cephalosporin biosynthesis
1. N-(5-Amino-5-Carboxypentanoyl)-L-Cysteinyl-D-Valine Synthase (rxn19004_c), EC 6.3.2.26
   H2O + 3 ATP + L-Cysteine + L-Valine + L-2-Aminoadipate -> ACV + 3 PPi + 3 AMP + 6 H+  (cytosol)
   Genes: sct:SCAT_5684 or amyy:YIM_39185
2. cephalosporin C:oxygen oxidoreductase (deaminating) (rxn05110_c), EC 1.4.3.3
   Cephalosporin C + H2O + O2 -> 7-(5-Carboxyl-5-oxopentanyl)aminocephalosporinate + NH3 + H2O2  (cytosol)
   Genes: mmm:W7S_12760 or mshg:MSG_02264

Bisphenol degradation
1. 4-Hydroxyacetophenone Monooxygenase (rxn17099_c), EC 1.14.13.84
   4'-Hydroxyacetophenone + NADPH + O2 -> 4-Hydroxyphenylacetate + H2O + NADP  (cytosol)
   Genes: mshg:MSG_02684 or mshg:MSG_04454
2. 2,4'-dihydroxyacetophenone oxidoreductase (C-C-bond-cleaving) (rxn00968_c), EC 1.13.11.41
   Resacetophenone + O2 -> 4-Hydroxybenzoate + Formate + 2 H+  (cytosol)
   Genes: mshg:MSG_01299

beta-alanine biosynthesis II
1. Propionate--Coa Ligase (rxn28089_c), EC 6.2.1.1, 6.2.1.17
   ATP + CoA + Propionate -> PPi + AMP + H+ + Propionyl-CoA  (cytosol)
   Genes: mgi:Mflv_4983 or mshg:MSG_04655 or mrb:Mrub_1301 or lok:Loa_02491 or tcb:TCARB_0218

phenazine-1-carboxylate biosynthesis
1. (2S)-2-Amino-4-Deoxychorismate:L-Glutamate Aminotransferase (rxn13801_c), EC 2.6.1.86
   L-Glutamine + Chorismate <-> 2-amino-2-deoxyisochorismic acid + L-Glutamate  (cytosol)
   Genes: mste:MSTE_00260

acetyl-CoA fermentation to butanoate II
1. (S)-3-Hydroxybutanoyl-CoA:NADP+ oxidoreductase (rxn03861_c), EC 1.1.1.157, 1.1.1.36
   3-Hydroxybutanoyl-CoA + NADP <-> NADPH + H+ + Acetoacetyl-CoA  (cytosol)
   Genes: mshg:MSG_00687

Tetracycline biosynthesis
1. S-adenosyl-L-methionine:pretetramid C-methyltransferase (rxn16051_c), EC 2.1.1.-, 2.1.1.M31
   1,3,10,11,12-pentahydroxytetracene-2-carboxamide + S-Adenosyl-L-methionine -> S-Adenosyl-homocysteine + H+ + 6-Methylpretetramide  (cytosol)
   Genes: msa:Mycsm_04325
2. 6-methylpretetramide,NADPH:oxygen oxidoreductase (4-hydroxylating) (rxn14053_c), EC 1.14.-.-, 1.14.13.232
   6-Methylpretetramide + NADPH + O2 + H+ -> 4-Hydroxy-6-methylpretetramide + H2O + NADP  (cytosol)
   Genes: kau:B6264_18485

Ethylbenzene degradation
1. R05506 (rxn33363_c), EC 2.3.1.-, 2.3.1.16
   Benzoyl acetyl-CoA + CoA <-> Acetyl-CoA + Benzoyl-CoA  (cytosol)
   Genes: mshg:MSG_01227 or mshg:MSG_03241 or mshg:MSG_04280 or mshg:MSG_03870 or mshg:MSG_01740

4-hydroxyphenylacetate degradation
1. 4-Hydroxy-2-Oxo-Heptandioate Succinate Semialdehyde-Lyase (Pyruvate-Forming) (rxn01202_c), EC 4.1.2.-, 4.1.2.52
   4-Hydroxy-2-ketopimelate <-> Pyruvate + 4-Oxobutanoate  (cytosol)
   Genes: mao:MAP4_0181

nylon-6 oligomer degradation
1. N-(6-Aminohexanoyl)-6-aminohexanoate amidohydrolase (rxn00044_c), EC 3.5.1.46
   N-(6-Aminohexanoyl)-6-aminohexanoate + H2O <-> 2 Epsilcapramine  (cytosol)
   Genes: ag:BAA05087

mycinamicin biosynthesis
1. S-Adenosyl-L-Methionine:Mycinamicin Iii 3''-O-Methyltransferase (rxn16664_c), EC 2.1.1.237
   Mycinamicin III + S-Adenosyl-L-methionine <-> Mycinamicin IV + S-Adenosyl-homocysteine + H+  (cytosol)
   Genes: ag:BAA03670

Phosphonate and phosphinate metabolism
1. acetyl-CoA:demethylphosphinothricin N-acetyltransferase (rxn14043_c), EC 2.3.1.-, 2.3.1.183
   Demethylphosphinothricin + Acetyl-CoA <-> N-Adpt + CoA + H+  (cytosol)
   Genes: sxi:SXIM_43020

Tropane, piperidine and pyridine alkaloid biosynthesis
1. (E)-cinnamoyl-CoA:(R)-phenyllactate CoA-transferase (rxn07603_c), EC 2.8.3.17
   (E)-Cinnamoyl-CoA + PLCT <-> (R)-Phenyllactyl-CoA + H+ + (E)-Cinnamate  (cytosol)
   Genes: cbo:CBO3292 or pcol:F1325_16665 or cld:CLSPO_c34120

bile acid 7alpha-dehydroxylation
1. 7alpha,12alpha-dihydroxy-3-oxochol-4-enoate hydro-lyase (rxn05066_c), EC 4.2.1.106
   7alpha,12alpha-Dihydroxy-3-oxochol-4-enoate -> 12alpha-Hydroxy-3-oxochola-4,6-dienoate + H2O  (cytosol)
   Genes: ag:AAC45413

superpathway of seleno-compound metabolism
1. O3-Acetyl-L-serine acetate-lyase (adding hydrogen sulfide) (rxn35480_c), EC 2.5.1.47
   O-Acetyl-L-serine + Selenide <-> Acetate + Selenocysteine  (cytosol)
   Genes: mshg:MSG_03336 or pfla:Pflav_073950 or mshg:MSG_04673

Biosynthesis of vancomycin group antibiotics
1. rxn04476 (rxn04476_c)
   dTDP-3-amino-2,3,6-trideoxy-D-threo-hexopyranos-4-ulose + S-Adenosyl-L-methionine -> dTDP-3-amino-2,3,6-trideoxy-C-methyl-D-erythro-hexopyranos-4-ulose + S-Adenosyl-homocysteine + H+  (cytosol)
   Genes: nal:B005_1439 or ahm:TL08_05820

Dioxin degradation
1. Salicylate Nadh Oxygen Oxidoreductase 1 Hydroxylating Decarboxylating (rxn31404_c), EC 1.14.13.1
   NADH + O2 + 2 H+ + SALC -> H2O + NAD + CO2 + Catechol  (cytosol)
   Genes: rhm:B5V46_09185

Polyketide sugar unit biosynthesis
1. rxn04290 (rxn04290_c), EC 4.2.1.-
   dTDP-4-oxo-6-deoxy-D-glucose -> dTDP 1-ester with (6R)-5,6-dihydro-4-hydroxy-6-methyl-5-oxo-2H-pyran + H2O  (cytosol)
   Genes: ag:ABV49606
2. rxn06929 (rxn06929_c), EC 4.2.1.-, 4.2.1.159
   dTDP-4-oxo-6-deoxy-D-glucose -> dTDP-3,4-dioxo-2,6-dideoxy-D-glucose + H2O  (cytosol)
   Genes: ag:ABV49606

Lipoic acid metabolism
1. octanoyl-[acp]:protein N6-octanoyltransferase (rxn07580_c), EC 2.3.1.181
   Apoprotein + Octanoyl-ACP <-> Protein N6-(octanoyl)lysine + H+ + ACP  (cytosol)
   Genes: pah:Poras_1205 or mshg:MSG_03111

rebeccamycin biosynthesis
1. 4'-demethylrebeccamycin D-glucose-lyase (rxn16412_c), EC 4.3.3.5
   1,11-dichloro-12-(beta-D-glucopyranosyl)-12,13-dihydro-5H-indolo[2,3-a]pyrrolo[3,4-c]carbazole-5,7(6H)-dione + H2O <-> Dichloroarcyriaflavin A + beta-D-Glucose  (cytosol)
   Genes: ag:BAC10673

Clavulanic acid biosynthesis
1. clavulanate:NADP+ oxidoreductase (rxn14321_c)
   Clavulanate-9-aldehyde + NADPH + H+ <-> Clavulanate + NADP  (cytosol)
   Genes: svi:Svir_33490

superpathway of (Kdo)2-lipid A biosynthesis
1. D-Arabinose-5-Phosphate Aldose-Ketose-Isomerase (rxn32044_c), EC 5.3.1.13
   D-Ribulose5-phosphate <-> D-Arabinose5-phosphate  (cytosol)
   Genes: rce:RC1_3797

Puromycin biosynthesis
1. rxn03942 (rxn03942_c), EC 2.3.-.-
   N6,N6,O-Trimethylpuromycin-5'-phosphate + Acetyl-CoA -> N-Acetyl-N6,N6,O-tridemethylpuromycin-5'-phosphate + CoA + H+  (cytosol)
   Genes: ag:AAA64928
2. R05677 (rxn25582_c)
   N-Acetylpuromycin + H2O <-> Puromycin + Acetate  (cytosol)
   Genes: ag:CAA63158

citrate lyase activation
1. Atp:3'-Dephospho-Coa 5-Triphosphoribosyltransferase (rxn09320_c), EC 2.4.2.52, 2.7.8.25
   ATP + Dephospho-CoA <-> 2'-(5''-triphosphoribosyl)-3'-dephospho-CoA + Adenine  (cytosol)
   Genes: auh:AWM75_07060

mevalonate pathway II (archaea)
1. phosphomevalonate decarboxylase (rxn20838_c)
   5-phosphomevalonate + H+ -> Isopentenyl phosphate + H2O + CO2  (cytosol)

capsaicin biosynthesis
1. RXN-8926 (rxn25238_c)
   3 H2O + H+ + Isobutyryl-CoA + 2 Malonyl-acyl-carrierprotein- <-> (E)-8-methyl-6-nonenoate + 4 O2 + CoA + 2 ACP  (cytosol)
2. rxn41088_c
   9 NADPH + 8 H+ + Isobutyryl-CoA + 2 Malonyl-acyl-carrierprotein- <-> 5 H2O + 9 NADP + CoA + 2 ACP + (E)-8-methyl-6-nonenoate  (cytosol)

iron reduction and absorption
1. RXN-9458.ce (rxn25583_c)
   2 Fe2+ [extracellular] <-> 2 Fe2+ [cytosol]

L-lysine biosynthesis I
1. L-Aspartate-4-Semialdehyde Hydro-Lyase (Adding Pyruvate And Cyclizing) (rxn01644_c), EC 4.2.1.52
   Pyruvate + L-Aspartate4-semialdehyde -> Dihydrodipicolinate + 2 H2O + H+  (cytosol)

superpathway of phospholipid biosynthesis I (bacteria)
1. Acyl-Coa:Sn-Glycerol-3-Phosphate 1-O-Acyltransferase (rxn10204_c), EC 2.3.1.15
   Glycerol-3-phosphate + strcoa <-> CoA + 1-octadecanoyl-sn-glycerol 3-phosphate  (cytosol)

poly(ribitol phosphate) wall teichoic acid biosynthesis I (B. subtilis)
1. Udp-N-Acetyl-D-Mannosamine:N-Acetyl-Beta-D-Glucosaminyldiphosphoundecaprenol Beta-1,4-N-Acetylmannosaminyltransferase (rxn03852_c), EC 2.4.1.187
   UDP-N-acetyl-D-mannosamine + Undecaprenyl diphospho N-acetyl-glucosamine <-> N-Acetyl-beta-D-mannosaminyl-1,4-N-acetyl-D- glucosaminyldiphosphoundecaprenol + UDP  (cytosol)

L-methionine biosynthesis IV (archaea)
1. rxn41427_c, EC 2.8.1.m
   3 H+ + H2S + L-Aspartate4-semialdehyde + 2 Reduced-ferredoxins <-> H2O + Homocysteine + 2 Oxidized-ferredoxins  (cytosol)

nitrogen fixation I (ferredoxin)
1. NITROGENASE-RXN (rxn20289_c), EC 1.18.6.1
   16 H2O + 16 ATP + N2 + 8 Reduced-ferredoxins <-> 16 ADP + 16 Phosphate + 2 NH3 + 6 H+ + H2 + 8 Oxidized-ferredoxins  (cytosol)

1,3-propanediol biosynthesis (engineered)
1. D-glucose transport in via proton symport (rxn05573_c)
   D-Glucose [extracellular] + H+ [extracellular] <-> D-Glucose [cytosol] + H+ [cytosol]